L-tryptophan biosynthesis in Paenirhodobacter ferrireducens

Class: Amino-acid biosynthesis. Proteins placed by automatic annotation (unreviewed entries).

Sub-pathway: L-tryptophan from chorismate
Step 1 of 5: anthranilate synthase (EC 4.1.3.27). Genes: trpE (EOW65_12275, A0A443LCM7)
  chorismate + L-glutamine = anthranilate + pyruvate + L-glutamate + H(+) [RHEA:21732]
Step 2 of 5: anthranilate phosphoribosyltransferase (EC 2.4.2.18). Genes: trpD (EOW65_12290, A0A443LCQ8)
  N-(5-phospho-beta-D-ribosyl)anthranilate + diphosphate = 5-phospho-alpha-D-ribose 1-diphosphate + anthranilate [RHEA:11768]
Step 3 of 5: phosphoribosylanthranilate isomerase (EC 5.3.1.24). Genes: trpF (EOW65_01360, A0A443LVF5)
  N-(5-phospho-beta-D-ribosyl)anthranilate = 1-(2-carboxyphenylamino)-1-deoxy-D-ribulose 5-phosphate [RHEA:21540]
Step 4 of 5: indole-3-glycerol-phosphate synthase (EC 4.1.1.48). Genes: trpC (EOW65_12295, A0A443LCM9)
  1-(2-carboxyphenylamino)-1-deoxy-D-ribulose 5-phosphate + H(+) = (1S,2R)-1-C-(indol-3-yl)glycerol 3-phosphate + CO2 + H2O [RHEA:23476]
Step 5 of 5: tryptophan synthase (EC 4.2.1.20). Genes: trpA (EOW65_10660, A0A443LFL2), trpB (EOW65_01370, A0A443LVD8)
  (1S,2R)-1-C-(indol-3-yl)glycerol 3-phosphate + L-serine = D-glyceraldehyde 3-phosphate + L-tryptophan + H2O [RHEA:10532]
